Coenzyme A biosynthesis in [Clostridium] clostridioforme 90A6

Class: Cofactor biosynthesis. Proteins placed by automatic annotation (unreviewed entries).

Sub-pathway: CoA from (R)-pantothenate
Step 1 of 5: pantothenate kinase (EC 2.7.1.33). Genes: coaX (HMPREF1083_00820, R0DC70)
  (R)-pantothenate + ATP = (R)-4'-phosphopantothenate + ADP + H(+) [RHEA:16373]
Step 3 of 5: phosphopantothenoylcysteine decarboxylase (EC 4.1.1.36); phosphopantothenate--cysteine ligase (CTP) (EC 6.3.2.5). Genes: coaBC (HMPREF1083_00819, R0D1R3)
  N-[(R)-4-phosphopantothenoyl]-L-cysteine + H(+) = (R)-4'-phosphopantetheine + CO2 [RHEA:16793]
  (R)-4'-phosphopantothenate + L-cysteine + CTP = N-[(R)-4-phosphopantothenoyl]-L-cysteine + CMP + diphosphate + H(+) [RHEA:19397]
Step 4 of 5: pantetheine-phosphate adenylyltransferase (EC 2.7.7.3). Genes: coaD (HMPREF1083_00428, R0D5G6)
  (R)-4'-phosphopantetheine + ATP + H(+) = 3'-dephospho-CoA + diphosphate [RHEA:19801]
Step 5 of 5: dephospho-CoA kinase (EC 2.7.1.24). Genes: coaE (HMPREF1083_00142, R0DK26)
  3'-dephospho-CoA + ATP = ADP + CoA + H(+) [RHEA:18245]
